Target: Gm38392
Organism: Mus musculus (translated from human by orthology)
Evidence: text mining, prediction, high-throughput screens or automatic expansion of pathway diagrams; not curated as such by hand
Identifier: E9Q2A2

Text-mined or predicted regulation:
1. Transcription factors without a cited paper, each regulates transcription of Gm38392: Ccnt2, Cebpb, E2f6, Ep300, Fos, Fosl1, Gata2, Hdac2, Jun, Junb, Jund, Mafk, Max, Myc, Rad21, Smc3, Spi1, Tal1, Usf1 [ENCODE-distal]; Cebpa, Egr1, Ets1, Foxa1, Gata3, Hnf4a, Tfap2c [PAZAR, DoRothEA confidence D]; Ctcf [ENCODE-distal, PAZAR, DoRothEA confidence D]; Tcf4 [ENCODE-proximal]